One subsystem of AGORA2 Exiguobacterium aurantiacum DSM 6208, a genome-scale metabolic model of Exiguobacterium aurantiacum DSM 6208, version 2.01: 10 reactions and 11 genes.

reaction | equation | compartment | EC | gene rule | PMID
glutamate-1-semialdehyde aminotransferase | L-Glutamate 1-semialdehyde <=> 5-Amino-4-oxopentanoate | cytosol | 5.4.3.8 | g.241173.CDS.2105 or g.241173.CDS.2295 | -
Porphobilinogen Synthase | 2 5-Amino-4-oxopentanoate => 2 Water + proton + Porphobilinogen | cytosol | 4.2.1.24 | g.241173.CDS.2371 | -
Hydroxymethylbilane Synthase | Water + 4 Porphobilinogen => Hydroxymethylbilane + 4 Ammonium | cytosol | 2.5.1.61, 4.3.1.8 | g.241173.CDS.2200 | -
Uroporphyrinogen-Iii Synthase | Hydroxymethylbilane => Water + Uroporphyrinogen III | cytosol | 4.2.1.75 | g.241173.CDS.2248 | -
Uroporphyrinogen Decarboxylase (Uroporphyrinogen Iii) | 4 proton + Uroporphyrinogen III => 4 Carbon dioxide + Coproporphyrinogen III | cytosol | 4.1.1.37 | g.241173.CDS.2878 | -
Coproporphyrinogen Oxidase (O2 Required) | Coproporphyrinogen III + 2 proton + O2 => 2 Carbon dioxide + 2 Water + Protoporphyrinogen IX | cytosol | 1.3.3.3 | g.241173.CDS.1701 | -
protoporphyrin hydrolase | 3 O2 + 2 Protoporphyrinogen IX => 6 Water + 2 Protoporphyrin | cytosol | 1.3.3.4 | g.241173.CDS.2672 or g.241173.CDS.3040 | -
Ferrochelatase, Cytosol | Fe2+ + Protoporphyrin => 2 proton + Protoheme | cytosol | - | g.241173.CDS.2419 | -
Heme O synthase | Farnesyl diphosphate + Water + Protoheme => Heme O + Diphosphate | cytosol | 2.5.1.- | g.241173.CDS.2370 | -
uroporphyrinogen decarboxylase (uroporphyrinogen I) | UroporphyrinogenI + 4 proton => 4 Carbon dioxide + Coproporphyrinogen I | cytosol | 4.1.1.37 | g.241173.CDS.2878 | -

Genes: g.241173.CDS.1701, g.241173.CDS.2419, g.241173.CDS.2105, g.241173.CDS.2295, g.241173.CDS.2370, g.241173.CDS.2200, g.241173.CDS.2371, g.241173.CDS.2672, g.241173.CDS.3040, g.241173.CDS.2248, g.241173.CDS.2878

Subsystem: Heme synthesis